Organism: Erigeron canadensis
Source: MapMan bin assignment (PLAZA 5.0)

Genes assigned to this bin (1):
- ECA236G1450

MapMan bin: Protein biosynthesis > ribosome biogenesis > small ribosomal subunit (SSU) > SSU processome > pre-40S ribosomal subunit nuclear assembly > assembly factor (UTP7)
Identifier: 17.1.3.2.1.10
Parent bin: Protein biosynthesis > ribosome biogenesis > small ribosomal subunit (SSU) > SSU processome > pre-40S ribosomal subunit nuclear assembly
